A KEGG organism pathway
Organism: Vulpes lagopus (Arctic fox) (Eukaryotes > Animals > Mammals > Carnivora)
Genes are placed on KEGG's reference pathway by orthology. The organism may not use every step.

[Interactions and regulation (reference wiring, genes placed by orthology)]
  BRAF activates MAP2K1/MAP2K2 by phosphorylation.
  MAP2K1/MAP2K2 activates MAPK1/MAPK3 by phosphorylation.
  MAPK1/MAPK3 induces expression of CCND1 and CDK4.
  EGF group (EGF, FGF1, FGF2, FGF3, FGF6, FGF16, FGF7, FGF8, FGF18, FGF10, FGF20, FGF5, FGF22, FGF9, FGF17, FGF4, FGF19, FGF21, FGF23, PDGFA, PDGFB, PDGFC, PDGFD, IGF1, HGF) activates EGFR group (EGFR, FGFR1, PDGFRA, IGF1R, PDGFRB, MET).
  EGFR group activates HRAS/KRAS/NRAS.
  HRAS/KRAS/NRAS activates BRAF/RAF1/ARAF and PIK3CA group (PIK3CA, PIK3CB, PIK3CD, PIK3R2, PIK3R1, 121481416 [PIK3R1_2_3]).
  PIK3CA group activates AKT2 group (AKT2, AKT3, AKT1, 121482375 [AKT]) via Phosphatidylinositol-3,4,5-trisphosphate.
  AKT2 group inhibits BAD.
  BRAF/RAF1/ARAF activates MAP2K1/MAP2K2 by phosphorylation.
  PTEN has lost its interaction with Phosphatidylinositol-3,4,5-trisphosphate.
  121495863 [CDKN2A] has lost its interaction with MDM2.
  MDM2 inhibits TP53.
  TP53 induces expression of CDKN1A.
  CDKN1A inhibits the complex of CDK4/CDK6 + CCND1.
  The complex of CDK4/CDK6 + CCND1 phosphorylates RB1.
  NRAS activates BRAF/RAF1/ARAF and PIK3CA group.
  121495863 [CDKN2A] has lost its interaction with the complex of CDK4/CDK6 + CCND1.
  TP53 has lost its interaction with CDKN1A, GADD45G/GADD45A/GADD45B, BAX, BAK1, DDB2 and POLK.
  E2F1/E2F2/E2F3 dissociates from RB1.

[Genes]
  PIK3CA (121477352): phosphatidylinositol 4,5-bisphosphate 3-kinase catalytic subunit alpha isoform [K00922; EC 2.7.1.153]
  PIK3CB (121478805): phosphatidylinositol 4,5-bisphosphate 3-kinase catalytic subunit beta isoform [K00922; EC 2.7.1.153]
  PIK3CD (121499678): phosphatidylinositol 4,5-bisphosphate 3-kinase catalytic subunit delta isoform isoform X1 [K00922; EC 2.7.1.153]
  PTEN (121475822): phosphatidylinositol 3,4,5-trisphosphate 3-phosphatase and dual-specificity protein phosphatase PTEN isoform X1 [K01110; EC 3.1.3.16, 3.1.3.48, 3.1.3.67]
  CDK4 (121490703): cyclin-dependent kinase 4 [K02089; EC 2.7.11.22]
  CDK6 (121474633): cyclin-dependent kinase 6 [K02091; EC 2.7.11.22]
  BAD (121501608): bcl2-associated agonist of cell death [K02158]
  BAX (121484229): apoptosis regulator BAX isoform X1 [K02159]
  121481416: phosphoinositide-3-kinase regulatory subunit alpha/beta/delta [K02649]
  PIK3R2 (121494738): phosphatidylinositol 3-kinase regulatory subunit beta [K02649]
  PIK3R1 (121496480): phosphatidylinositol 3-kinase regulatory subunit alpha isoform X1 [K02649]
  HRAS (121472124): GTPase HRas isoform X1 [K02833]
  POLK (121489193): DNA polymerase kappa isoform X1 [K03511; EC 2.7.7.7]
  EGF (121492863): pro-epidermal growth factor isoform X1 [K04357]
  FGF3 (121471654): fibroblast growth factor 3 [K04358]
  FGF6 (121479729): fibroblast growth factor 6 isoform X1 [K04358]
  FGF16 (121483251): fibroblast growth factor 16 isoform X1 [K04358]
  FGF7 (121484246): fibroblast growth factor 7 isoform X1 [K04358]
  FGF8 (121485347): fibroblast growth factor 8 isoform X1 [K04358]
  FGF18 (121486238): fibroblast growth factor 18 [K04358]
  FGF10 (121488316): fibroblast growth factor 10 [K04358]
  FGF20 (121489733): fibroblast growth factor 20 [K04358]
  FGF5 (121493777): fibroblast growth factor 5 [K04358]
  FGF22 (121496013): fibroblast growth factor 22 isoform X1 [K04358]
  FGF9 (121497953): fibroblast growth factor 9 [K04358]
  FGF17 (121498143): fibroblast growth factor 17 isoform X1 [K04358]
  FGF4 (121501375): fibroblast growth factor 4 [K04358]
  PDGFA (121487555): platelet-derived growth factor subunit A isoform X1 [K04359]
  EGFR (121471236): epidermal growth factor receptor [K04361; EC 2.7.10.1]
  FGFR1 (121489119): fibroblast growth factor receptor 1 isoform X1 [K04362; EC 2.7.10.1]
  PDGFRA (121472891): platelet-derived growth factor receptor alpha isoform X1 [K04363; EC 2.7.10.1]
  BRAF (121489076): serine/threonine-protein kinase B-raf isoform X1 [K04365; EC 2.7.11.1]
  RAF1 (121494281): RAF proto-oncogene serine/threonine-protein kinase isoform X1 [K04366; EC 2.7.11.1]
  MAP2K1 (121484067): dual specificity mitogen-activated protein kinase kinase 1 isoform X1 [K04368; EC 2.7.12.2]
  MAP2K2 (121495470): dual specificity mitogen-activated protein kinase kinase 2 [K04369; EC 2.7.12.2]
  MAPK1 (121475510): mitogen-activated protein kinase 1 [K04371; EC 2.7.11.24]
  MAPK3 (121486545): mitogen-activated protein kinase 3 [K04371; EC 2.7.11.24]
  GADD45G (121479706): growth arrest and DNA damage-inducible protein GADD45 gamma [K04402]
  GADD45A (121486283): growth arrest and DNA damage-inducible protein GADD45 alpha [K04402]
  GADD45B (121495322): growth arrest and DNA damage-inducible protein GADD45 beta [K04402]
  TP53 (121499929): cellular tumor antigen p53 [K04451]
  AKT2 (121482033): RAC-beta serine/threonine-protein kinase [K04456; EC 2.7.11.1]
  121482375: LOW QUALITY PROTEIN: RAC-gamma serine/threonine-protein kinase-like [K04456; EC 2.7.11.1]
  AKT3 (121488903): RAC-gamma serine/threonine-protein kinase isoform X1 [K04456; EC 2.7.11.1]
  AKT1 (121493415): RAC-alpha serine/threonine-protein kinase [K04456; EC 2.7.11.1]
  CCND1 (121501724): G1/S-specific cyclin-D1 [K04503]
  IGF1R (121490029): insulin-like growth factor 1 receptor isoform X1 [K05087; EC 2.7.10.1]
  PDGFRB (121486777): platelet-derived growth factor receptor beta isoform X1 [K05089; EC 2.7.10.1]
  MET (121474658): hepatocyte growth factor receptor isoform X1 [K05099; EC 2.7.10.1]
  PDGFC (121481069): platelet-derived growth factor C isoform X1 [K05450]
  PDGFD (121499558): platelet-derived growth factor D isoform X1 [K05450]
  IGF1 (121481162): insulin-like growth factor I isoform X1 [K05459]
  HGF (121471954): hepatocyte growth factor isoform X1 [K05460]
  CDH1 (121500345): cadherin-1 [K05689]
  121500539: cadherin-1-like [K05689]
  RB1 (121476853): retinoblastoma-associated protein [K06618]
  E2F3 (121500795): transcription factor E2F3 [K06620]
  121495863: cyclin-dependent kinase inhibitor 2A-like isoform X1 [K06621]
  CDKN1A (121473591): cyclin-dependent kinase inhibitor 1 [K06625]
  MDM2 (121491185): E3 ubiquitin-protein ligase Mdm2 isoform X1 [K06643; EC 2.3.2.27]
  KRAS (121479900): GTPase KRas isoform X1 [K07827]
  NRAS (121491321): GTPase NRas [K07828]
  ARAF (121483180): serine/threonine-protein kinase A-Raf isoform X1 [K08845; EC 2.7.11.1]
  E2F2 (121496531): transcription factor E2F2 isoform X1 [K09389]
  MITF (121495017): microphthalmia-associated transcription factor [K09455]
  DDB2 (121472218): DNA damage-binding protein 2 isoform X1 [K10140]
  BAK1 (121497413): bcl-2 homologous antagonist/killer isoform X1 [K14021]
  PDGFB (121491690): platelet-derived growth factor subunit B isoform X1 [K17386]
  E2F1 (121478071): transcription factor E2F1 [K17454]
  FGF1 (121496849): fibroblast growth factor 1 isoform X1 [K18496]
  FGF2 (121493095): fibroblast growth factor 2 isoform X1 [K18497]
  FGF23 (121480100): fibroblast growth factor 23 [K22428]
  FGF21 (121484859): fibroblast growth factor 21 [K22429]
  FGF19 (121471655): fibroblast growth factor 19 [K22603]

The pathway described above: Melanoma - Vulpes lagopus (Arctic fox)
KEGG pathway vlg05218
Class: Human Diseases > Cancer: specific types
